inositol diphosphates biosynthesis

Organism: Chlamydomonas reinhardtii
Source: ChlamyCyc 9.0 (computationally predicted pathway/genome database)

Steps:
1. D-myo-inositol 1,3,4,5,6-pentakisphosphate + ATP => a diphospho-1D-myo-inositol tetrakisphosphate + ADP (EC 2.7.1; RXN-4941)
   no enzyme is linked to this step in the database
2. D-myo-inositol 1,3,4,5,6-pentakisphosphate + ATP => H+ + phytate + ADP (EC 2.7.1.158; RXN-7163)
   enzyme: inositol-1,3,4,5,6-pentakisphosphate 2-kinase, encoded by Cre04.g229000, Cre04.g229100; evidence: computational
3. H+ + phytate + ATP => 1D-myoinositol 5-diphosphate 1,2,3,4,6-pentakisphosphate + ADP + H+ (EC 2.7.4.21; 2.7.1.152-RXN)
   enzyme: inositol hexakisphosphate kinase, encoded by Cre03.g185500, Cre01.g052650, Cre12.g555450; evidence: computational
4. H+ + phytate + ATP => 1D-myo-inositol 1-diphosphate 2,3,4,5,6-pentakisphosphate + ADP + H+ (EC 2.7.4.24; RXN-10972)
   enzyme: inositol hexakisphosphate 1-kinase, encoded by Cre03.g185500, Cre01.g052650; evidence: computational
   follows step 2
5. 1D-myo-inositol 1-diphosphate 2,3,4,5,6-pentakisphosphate + ATP => 1D-myo-inositol 1,5-bis(diphosphate) 2,3,4,6-tetrakisphosphate + ADP (EC 2.7.4.21, 2.7.4.24; RXN-10974)
   enzyme: 1-diphosphoinositol pentakisphosphate 5-kinase, encoded by Cre03.g185500, Cre01.g052650, Cre12.g555450; evidence: computational
6. 1D-myoinositol 5-diphosphate 1,2,3,4,6-pentakisphosphate + ATP => 3,5-bisdiphosphoinositol-1D-myo-inositol 2,3,4,6-tetrakisphosphate + ADP (EC 2.7.4.24; RXN-10979)
   no enzyme is linked to this step in the database
   follows step 3
7. H+ + phytate + ATP => 1D-myo-inositol 3-diphosphate 1,2,4,5,6-pentakisphosphate + ADP (EC 2.7.4.21; RXN-10971)
   no enzyme is linked to this step in the database
   follows step 2
8. 1D-myo-inositol 3-diphosphate 1,2,4,5,6-pentakisphosphate + ATP => 3,5-bisdiphosphoinositol-1D-myo-inositol 2,3,4,6-tetrakisphosphate + ADP + H+ (EC 2.7.4.24; RXN-10973)
   no enzyme is linked to this step in the database
9. 1D-myoinositol 5-diphosphate 1,2,3,4,6-pentakisphosphate + ATP => 1D-myo-inositol 1,5-bis(diphosphate) 2,3,4,6-tetrakisphosphate + ADP (EC 2.7.4.24; 2.7.4.24-RXN)
   enzyme: 5-diphosphoinositol-pentakisphosphate 1-kinase, encoded by Cre03.g185500, Cre01.g052650; evidence: computational
   follows step 3

Genes (5): Cre04.g229000, Cre04.g229100, Cre03.g185500, Cre01.g052650, Cre12.g555450

Identifier: PWY-6369
Synonyms: diphosphorylated inositol polyphosphates biosynthesis; inositol pyrophosphates biosynthesis
Pathway class: Cyclitol Biosynthesis
Evidence: computational

Summary:
Supporting evidence for this pathway in Chlamydomonas reinhardtii: Enzyme(s) that catalyzes one or more of the key reactions in this pathway were predicted in Chlamydomonas reinhardtii.

Summary from MetaCyc:

In the early 1990s, two groups working independently discovered a novel subgroup of the inositol phosphate signaling family in which diphosphate groups are added to D-myo-inositol 1,3,4,5,6-pentakisphosphate and phytate [PMID 8440693, 8382679], forming compounds that are now known as “inositol pyrophosphates” or “diphosphoinositol polyphosphates” [PMID 16429326]. These molecules have been reported to be involved in the regulation of vesicle trafficking [PMID 12391334], transcription [PMID 12828642], chemotaxis [PMID 13678580], telomere maintenance [PMID 15561716, 15665079], apoptosis [PMID 15533939, 11337497], and DNA repair [PMID 11851397], and to mediate environmental stress responses [PMID 11956213, 15316027, 15342793, 15936174].

The concentration of the molecules appear to be tightly regulated with an extremely rapid turnover [PMID 19326391]. By inhibiting the enzymes that remove the pyrophosphate groups (encoded by HS03602, HS10696, HS04604 and HS05381) it was possible to calculate that their cellular pools were normally turning over at least 10 times every 40 min [PMID 8343137].

The pathway that leads to the biosynthesis of inositol pyrophosphates has been illucidated. Two main classes of enzymes are involved in yeast and mammals: 5-kinases (encoded in mammals by HS10997, HS00942 and HS08619, and in yeast by KcsI) [PMID 10574768, 11502751] and 1/3 kinases (encoded in mammals by HS09822 and HS07278 and in yeast by Vip1) [PMID 17412958, 18981179].

All of these enzymes can phosphorylate phytate, generating either 1D-myoinositol 5-diphosphate 1,2,3,4,6-pentakisphosphate (in the case of IP6K) or a mixture of 1D-myo-inositol 1-diphosphate 2,3,4,5,6-pentakisphosphate and 1D-myo-inositol 3-diphosphate 1,2,4,5,6-pentakisphosphate (in the case of PPIP5K). These compounds, which contain a single pyrophosphate, are also known simply as InsP7. In addition, each enzyme class can continue to phosphorylate the product of the other enzyme class, resulting in a mixture of 1D-myo-inositol 1,5-bis(diphosphate) 2,3,4,6-tetrakisphosphate and 3,5-bisdiphosphoinositol-1D-myo-inositol 2,3,4,6-tetrakisphosphate, also known as InsP8 [PMID 18981179].

Another inositol pyrophosphate that is found in cells is a diphospho-1D-myo-inositol tetrakisphosphate, whose exact stereomeric structure has not been defined yet. This compound is synthesized from D-myo-inositol 1,3,4,5,6-pentakisphosphate by the three IP6K [PMID 10827188], as well as the inositol 1,3,4,6-tetrakisphosphate 5-kinase (HS07712) [PMID 11226235].
